A KEGG organism pathway
Organism: Streptomyces paludis (Prokaryotes > Bacteria > Actinomycetota > Streptomyces)
Derived from the reference map by orthology, which does not show that the pathway is active here.
Only part of this genome's gene assignments is listed here.

[Genes]
DVK44_14400: RNA degradosome polyphosphate kinase [K00937; EC 2.7.4.1]
DVK44_26390: polyribonucleotide nucleotidyltransferase [K00962; EC 2.7.7.8]
DVK44_15485: CCA tRNA nucleotidyltransferase [K00970; EC 2.7.7.19]
DVK44_01955: phosphopyruvate hydratase [K01689; EC 4.2.1.11]
DVK44_06935: phosphopyruvate hydratase [K01689; EC 4.2.1.11]
DVK44_21165: phosphopyruvate hydratase [K01689; EC 4.2.1.11]
recQ (DVK44_03790): DNA helicase RecQ [K03654; EC 5.6.2.4]
DVK44_26740: RecQ family ATP-dependent DNA helicase [K03654; EC 5.6.2.4]
groL (DVK44_19250): chaperonin GroEL [K04077; EC 5.6.1.7]
groL (DVK44_21300): chaperonin GroEL [K04077; EC 5.6.1.7]
DVK44_09105: ribonuclease E/G [K08300; EC 3.1.26.12]

This pathway is RNA degradation - Streptomyces paludis.
KEGG pathway spad03018
Class: Genetic Information Processing > Folding, sorting and degradation
